Lipoic acid metabolism - Lysobacter sp. TY2-98
KEGG pathway lyt00785
Organism: Lysobacter sp. TY2-98 (Prokaryotes > Bacteria > other Gammaproteobacteria > Lysobacter)
The steps and any description are KEGG's general ones. This genome's genes are matched to them by orthology.
Class: Metabolism > Metabolism of cofactors and vitamins

[Pyruvate oxidation, pyruvate => acetyl-CoA (module M00307, complete in this genome)]
(1) Pyruvate + Thiamin diphosphate => 2-(alpha-Hydroxyethyl)thiamine diphosphate. Pyruvate + Thiamin diphosphate <=> 2-(alpha-Hydroxyethyl)thiamine diphosphate + CO2 (R00014, EC 1.2.4.1). Catalysed by pyruvate dehydrogenase E1 component: aceE (DWG18_11475).
(2) 2-(alpha-Hydroxyethyl)thiamine diphosphate + Enzyme N6-(lipoyl)lysine <=> [Dihydrolipoyllysine-residue acetyltransferase] S-acetyldihydrolipoyllysine + Thiamin diphosphate (R03270, EC 1.2.4.1). Catalysed by pyruvate dehydrogenase E1 component: aceE.
(3) [Dihydrolipoyllysine-residue acetyltransferase] S-acetyldihydrolipoyllysine => Acetyl-CoA + Enzyme N6-(dihydrolipoyl)lysine. Acetyl-CoA + Enzyme N6-(dihydrolipoyl)lysine <=> CoA + [Dihydrolipoyllysine-residue acetyltransferase] S-acetyldihydrolipoyllysine (R02569, EC 2.3.1.12). Catalysed by pyruvate dehydrogenase E2 component (dihydrolipoyllysine-residue acetyltransferase): DWG18_10960.
  Alternative to steps 1-3: Pyruvate => Acetyl-CoA. Pyruvate + CoA + NAD+ <=> Acetyl-CoA + CO2 + NADH + H+ (R00209, EC 1.2.1.104). Catalysed by pyruvate dehydrogenase E1 component: aceE; dihydrolipoyl dehydrogenase: lpdA (DWG18_05990), lpdA (DWG18_10950); pyruvate dehydrogenase E2 component (dihydrolipoyllysine-residue acetyltransferase): DWG18_10960.
(4) Enzyme N6-(dihydrolipoyl)lysine <=> Enzyme N6-(lipoyl)lysine. Enzyme N6-(dihydrolipoyl)lysine + NAD+ <=> Enzyme N6-(lipoyl)lysine + NADH + H+ (R07618, EC 1.8.1.4). Catalysed by dihydrolipoyl dehydrogenase: lpdA.

[Lipoic acid biosynthesis, plants and bacteria, octanoyl-ACP => dihydrolipoyl-E2/H (module M00881, complete in this genome)]
(1) Octanoyl-[acp] => [Lipoyl-carrier protein E2]-N6-octanoyl-L-lysine. Octanoyl-[acp] + Lipoyl-carrier protein E2 <=> [Lipoyl-carrier protein E2]-N6-octanoyl-L-lysine + Acyl-carrier protein (R12427, EC 2.3.1.181). Catalysed by lipoyl(octanoyl) transferase: DWG18_12115.
(2) [Lipoyl-carrier protein E2]-N6-octanoyl-L-lysine => Enzyme N6-(dihydrolipoyl)lysine. [Lipoyl-carrier protein E2]-N6-octanoyl-L-lysine + [Fe-S] cluster scaffold protein carrying a [4Fe-4S]2+ cluster + 2 S-Adenosyl-L-methionine + 2 Reduced [2Fe-2S] ferredoxin + 8 H+ <=> Enzyme N6-(dihydrolipoyl)lysine + [Fe-S] cluster scaffold protein + 2 Hydrogen sulfide + 4 Fe2+ + 2 L-Methionine + 2 5'-Deoxyadenosine + 2 Oxidized [2Fe-2S] ferredoxin (R12423, EC 2.8.1.8). Catalysed by lipoyl synthase: lipA (DWG18_12120).
(3) From the substrate of step 1: Octanoyl-[acp] => [Glycine cleavage system H]-N6-octanoyl-L-lysine. Octanoyl-[acp] + Glycine cleavage system H <=> [Glycine cleavage system H]-N6-octanoyl-L-lysine + Acyl-carrier protein (R12428, EC 2.3.1.181). Catalysed by lipoyl(octanoyl) transferase: DWG18_12115.
(4) [Glycine cleavage system H]-N6-octanoyl-L-lysine => Dihydrolipoylprotein. [Glycine cleavage system H]-N6-octanoyl-L-lysine + [Fe-S] cluster scaffold protein carrying a [4Fe-4S]2+ cluster + 2 S-Adenosyl-L-methionine + 2 Reduced [2Fe-2S] ferredoxin + 8 H+ <=> Dihydrolipoylprotein + [Fe-S] cluster scaffold protein + 2 Hydrogen sulfide + 4 Fe2+ + 2 L-Methionine + 2 5'-Deoxyadenosine + 2 Oxidized [2Fe-2S] ferredoxin (R12424, EC 2.8.1.8). Catalysed by lipoyl synthase: lipA.

[Glycine cleavage system (module M00621, complete in this genome)]
(1) Glycine + Lipoylprotein <=> [Protein]-S8-aminomethyldihydrolipoyllysine + CO2 (R03425, EC 1.4.4.2). Catalysed by glycine cleavage system P protein (glycine dehydrogenase): gcvP (DWG18_08985).
(2) [Protein]-S8-aminomethyldihydrolipoyllysine + Tetrahydrofolate <=> Dihydrolipoylprotein + 5,10-Methylenetetrahydrofolate + Ammonia (R04125, EC 2.1.2.10). Catalysed by glycine cleavage system T protein (aminomethyltransferase): gcvT (DWG18_02880).
(3) Dihydrolipoylprotein <=> Lipoylprotein. Dihydrolipoylprotein + NAD+ <=> Lipoylprotein + NADH + H+ (R03815, EC 1.8.1.4). Catalysed by dihydrolipoyl dehydrogenase: lpdA.
(4) From the substrate of step 2: Glycine + Tetrahydrofolate => Ammonia + 5,10-Methylenetetrahydrofolate. Glycine + Tetrahydrofolate + NAD+ <=> 5,10-Methylenetetrahydrofolate + Ammonia + CO2 + NADH + H+ (R01221, EC 1.4.1.27). Catalysed by glycine cleavage system P protein (glycine dehydrogenase): gcvP; dihydrolipoyl dehydrogenase: lpdA; glycine cleavage system T protein (aminomethyltransferase): gcvT; glycine cleavage system H protein: gcvH (DWG18_02885).

[Further reactions]
  Links Enzyme N6-(dihydrolipoyl)lysine + 2-Methylpropanoyl-CoA and [Dihydrolipoyllysine-residue (2-methylpropanoyl)transferase] S-(2-methylpropanoyl)dihydrolipoyllysine. 2-Methylpropanoyl-CoA + Enzyme N6-(dihydrolipoyl)lysine <=> CoA + [Dihydrolipoyllysine-residue (2-methylpropanoyl)transferase] S-(2-methylpropanoyl)dihydrolipoyllysine (R02662, EC 2.3.1.168). Catalysed by 2-oxoisovalerate dehydrogenase E2 component (dihydrolipoyl transacylase): DWG18_00085.
  Links Enzyme N6-(dihydrolipoyl)lysine + (S)-2-Methylbutanoyl-CoA and [Dihydrolipoyllysine-residue (2-methylpropanoyl)transferase] S-(2-methylbutanoyl)dihydrolipoyllysine. (S)-2-Methylbutanoyl-CoA + Enzyme N6-(dihydrolipoyl)lysine <=> CoA + [Dihydrolipoyllysine-residue (2-methylpropanoyl)transferase] S-(2-methylbutanoyl)dihydrolipoyllysine (R03174, EC 2.3.1.168). Catalysed by 2-oxoisovalerate dehydrogenase E2 component (dihydrolipoyl transacylase): DWG18_00085.
  Links Enzyme N6-(dihydrolipoyl)lysine + 3-Methylbutanoyl-CoA and [Dihydrolipoyllysine-residue (2-methylpropanoyl)transferase] S-(3-methylbutanoyl)dihydrolipoyllysine. 3-Methylbutanoyl-CoA + Enzyme N6-(dihydrolipoyl)lysine <=> CoA + [Dihydrolipoyllysine-residue (2-methylpropanoyl)transferase] S-(3-methylbutanoyl)dihydrolipoyllysine (R04097, EC 2.3.1.168). Catalysed by 2-oxoisovalerate dehydrogenase E2 component (dihydrolipoyl transacylase): DWG18_00085.
  2-Oxoglutarate + Thiamin diphosphate => 3-Carboxy-1-hydroxypropyl-ThPP. 2-Oxoglutarate + Thiamin diphosphate <=> 3-Carboxy-1-hydroxypropyl-ThPP + CO2 (R00621, EC 1.2.4.2). Catalysed by 2-oxoglutarate dehydrogenase E1 component: DWG18_05980.
  3-Carboxy-1-hydroxypropyl-ThPP + Enzyme N6-(lipoyl)lysine <=> [Dihydrolipoyllysine-residue succinyltransferase] S-succinyldihydrolipoyllysine + Thiamin diphosphate (R03316, EC 1.2.4.2). Catalysed by 2-oxoglutarate dehydrogenase E1 component: DWG18_05980.
  Links Thiamin diphosphate + 3-Methyl-2-oxobutanoic acid and 2-Methyl-1-hydroxypropyl-ThPP. 3-Methyl-2-oxobutanoic acid + Thiamin diphosphate <=> 2-Methyl-1-hydroxypropyl-ThPP + CO2 (R07599, EC 1.2.4.4). Catalysed by 2-oxoisovalerate dehydrogenase E1 component subunit alpha: pdhA (DWG18_00105); 2-oxoisovalerate dehydrogenase E1 component subunit beta: DWG18_00100; 2-oxoisovalerate dehydrogenase E1 component: DWG18_04500.
  Links 2-Methyl-1-hydroxypropyl-ThPP + Enzyme N6-(lipoyl)lysine and Thiamin diphosphate + [Dihydrolipoyllysine-residue (2-methylpropanoyl)transferase] S-(2-methylpropanoyl)dihydrolipoyllysine. 2-Methyl-1-hydroxypropyl-ThPP + Enzyme N6-(lipoyl)lysine <=> [Dihydrolipoyllysine-residue (2-methylpropanoyl)transferase] S-(2-methylpropanoyl)dihydrolipoyllysine + Thiamin diphosphate (R07600, EC 1.2.4.4). Catalysed by 2-oxoisovalerate dehydrogenase E1 component subunit alpha: pdhA; 2-oxoisovalerate dehydrogenase E1 component subunit beta: DWG18_00100; 2-oxoisovalerate dehydrogenase E1 component: DWG18_04500.
  Links Thiamin diphosphate + 4-Methyl-2-oxopentanoate and 3-Methyl-1-hydroxybutyl-ThPP. 4-Methyl-2-oxopentanoate + Thiamin diphosphate <=> 3-Methyl-1-hydroxybutyl-ThPP + CO2 (R07601, EC 1.2.4.4). Catalysed by 2-oxoisovalerate dehydrogenase E1 component subunit alpha: pdhA; 2-oxoisovalerate dehydrogenase E1 component subunit beta: DWG18_00100; 2-oxoisovalerate dehydrogenase E1 component: DWG18_04500.
  Links 3-Methyl-1-hydroxybutyl-ThPP + Enzyme N6-(lipoyl)lysine and Thiamin diphosphate + [Dihydrolipoyllysine-residue (2-methylpropanoyl)transferase] S-(3-methylbutanoyl)dihydrolipoyllysine. 3-Methyl-1-hydroxybutyl-ThPP + Enzyme N6-(lipoyl)lysine <=> [Dihydrolipoyllysine-residue (2-methylpropanoyl)transferase] S-(3-methylbutanoyl)dihydrolipoyllysine + Thiamin diphosphate (R07602, EC 1.2.4.4). Catalysed by 2-oxoisovalerate dehydrogenase E1 component subunit alpha: pdhA; 2-oxoisovalerate dehydrogenase E1 component subunit beta: DWG18_00100; 2-oxoisovalerate dehydrogenase E1 component: DWG18_04500.
  Links Thiamin diphosphate + (S)-3-Methyl-2-oxopentanoic acid and 2-Methyl-1-hydroxybutyl-ThPP. (S)-3-Methyl-2-oxopentanoic acid + Thiamin diphosphate <=> 2-Methyl-1-hydroxybutyl-ThPP + CO2 (R07603, EC 1.2.4.4). Catalysed by 2-oxoisovalerate dehydrogenase E1 component subunit alpha: pdhA; 2-oxoisovalerate dehydrogenase E1 component subunit beta: DWG18_00100; 2-oxoisovalerate dehydrogenase E1 component: DWG18_04500.
  Links 2-Methyl-1-hydroxybutyl-ThPP + Enzyme N6-(lipoyl)lysine and Thiamin diphosphate + [Dihydrolipoyllysine-residue (2-methylpropanoyl)transferase] S-(2-methylbutanoyl)dihydrolipoyllysine. 2-Methyl-1-hydroxybutyl-ThPP + Enzyme N6-(lipoyl)lysine <=> [Dihydrolipoyllysine-residue (2-methylpropanoyl)transferase] S-(2-methylbutanoyl)dihydrolipoyllysine + Thiamin diphosphate (R07604, EC 1.2.4.4). Catalysed by 2-oxoisovalerate dehydrogenase E1 component subunit alpha: pdhA; 2-oxoisovalerate dehydrogenase E1 component subunit beta: DWG18_00100; 2-oxoisovalerate dehydrogenase E1 component: DWG18_04500.
  [Dihydrolipoyllysine-residue succinyltransferase] S-glutaryldihydrolipoyllysine => Enzyme N6-(dihydrolipoyl)lysine + Glutaryl-CoA. Glutaryl-CoA + Enzyme N6-(dihydrolipoyl)lysine <=> CoA + [Dihydrolipoyllysine-residue succinyltransferase] S-glutaryldihydrolipoyllysine (R02571, EC 2.3.1.61). Catalysed by 2-oxoglutarate dehydrogenase E2 component (dihydrolipoamide succinyltransferase): sucB (DWG18_05985).
  [Dihydrolipoyllysine-residue succinyltransferase] S-succinyldihydrolipoyllysine => Succinyl-CoA + Enzyme N6-(dihydrolipoyl)lysine. Succinyl-CoA + Enzyme N6-(dihydrolipoyl)lysine <=> CoA + [Dihydrolipoyllysine-residue succinyltransferase] S-succinyldihydrolipoyllysine (R02570, EC 2.3.1.61). Catalysed by 2-oxoglutarate dehydrogenase E2 component (dihydrolipoamide succinyltransferase): sucB.

[Modules complete in this genome]
  Glycine cleavage system (M00621)
  Pyruvate oxidation, pyruvate => acetyl-CoA (M00307)
  Lipoic acid biosynthesis, plants and bacteria, octanoyl-ACP => dihydrolipoyl-E2/H (M00881)
